NAD(+) biosynthesis in Venustampulla echinocandica

Class: Cofactor biosynthesis. Proteins placed by automatic annotation (unreviewed entries).

Sub-pathway: nicotinate D-ribonucleotide from nicotinate
Step 1 of 1: nicotinate phosphoribosyltransferase (EC 6.3.4.21). Genes: BP5553_07940 (A0A370TFA3)
  5-phospho-alpha-D-ribose 1-diphosphate + nicotinate + ATP + H2O = nicotinate beta-D-ribonucleotide + ADP + phosphate + diphosphate [RHEA:36163]

Sub-pathway: quinolinate from L-kynurenine
Step 1 of 3: kynurenine 3-monooxygenase (EC 1.14.13.9). Genes: BNA4 (BP5553_09959, A0A370TB54)
  L-kynurenine + NADPH + O2 + H(+) = 3-hydroxy-L-kynurenine + NADP(+) + H2O [RHEA:20545]
Step 2 of 3: kynureninase (EC 3.7.1.3). Genes: BNA5 (BP5553_06951, A0A370TI37), BNA5 (BP5553_05722, A0A370TLG8)
  3-hydroxy-L-kynurenine + H2O = 3-hydroxyanthranilate + L-alanine + H(+) [RHEA:25143]
  L-kynurenine + H2O = anthranilate + L-alanine + H(+) [RHEA:16813]
Step 3 of 3: 3-hydroxyanthranilate 3,4-dioxygenase (EC 1.13.11.6). Genes: BNA1 (BP5553_06202, A0A370TMU5)
  3-hydroxyanthranilate + O2 = (2Z,4Z)-2-amino-3-carboxymuconate 6-semialdehyde [RHEA:17953]

Sub-pathway: nicotinate D-ribonucleotide from quinolinate
Step 1 of 1: nicotinate-nucleotide diphosphorylase (carboxylating) (EC 2.4.2.19). Genes: BP5553_00976 (A0A370TZP9)
  nicotinate beta-D-ribonucleotide + CO2 + diphosphate = quinolinate + 5-phospho-alpha-D-ribose 1-diphosphate + 2 H(+) [RHEA:12733]

Sub-pathway: deamido-NAD(+) from nicotinate D-ribonucleotide
Step 1 of 1: nicotinate-nucleotide adenylyltransferase (EC 2.7.7.18); nicotinamide-nucleotide adenylyltransferase (EC 2.7.7.1). Genes: BP5553_05863 (A0A370TLV5)
  nicotinate beta-D-ribonucleotide + ATP + H(+) = deamido-NAD(+) + diphosphate [RHEA:22860]
  beta-nicotinamide D-ribonucleotide + ATP + H(+) = diphosphate + NAD(+) [RHEA:21360]

Sub-pathway: NAD(+) from deamido-NAD(+) (L-Gln route)
Step 1 of 1: NAD(+) synthase (glutamine-hydrolyzing) (EC 6.3.5.1). Genes: BP5553_08582 (A0A370TEN3)
  deamido-NAD(+) + L-glutamine + ATP + H2O = L-glutamate + AMP + diphosphate + NAD(+) + H(+) [RHEA:24384]
